# beta-Alanine metabolism - Flavobacterium gilvum
KEGG pathway fgl00410
Organism: Flavobacterium gilvum (Prokaryotes > Bacteria > Bacteroidota > Flavobacterium)
Genes are placed on KEGG's reference pathway by orthology. The organism may not use every step.
Class: Metabolism > Metabolism of other amino acids

[Reactions]
  beta-Alanine => Pantothenate. ATP + (R)-Pantoate + beta-Alanine <=> AMP + Diphosphate + Pantothenate (R02473, EC 6.3.2.1). Catalysed by pantoate--beta-alanine ligase: EM308_04985.
  L-Aspartate => beta-Alanine. L-Aspartate <=> beta-Alanine + CO2 (R00489, EC 4.1.1.11). Catalysed by aspartate 1-decarboxylase: EM308_04980; tyrosine decarboxylase / aspartate 1-decarboxylase: EM308_03295.
  3-Aminopropanal => beta-Alanine. 3-Aminopropanal + NAD+ + H2O <=> beta-Alanine + NADH + H+ (R00904, EC 1.2.1.3). Catalysed by aldehyde dehydrogenase (NAD+): EM308_13980.
  4-Aminobutyraldehyde => 4-Aminobutanoate. 4-Aminobutyraldehyde + NAD+ + H2O <=> 4-Aminobutanoate + NADH + H+ (R02549, EC 1.2.1.3). Catalysed by aldehyde dehydrogenase (NAD+): EM308_13980.
